Pathway: Vancomycin resistance - Mycobacteroides immunogenum
KEGG pathway miz01502
Organism: Mycobacteroides immunogenum (Prokaryotes > Bacteria > Actinomycetota > Mycobacteroides)
The steps and any description are KEGG's general ones. This genome's genes are matched to them by orthology.
Class: Human Diseases > Drug resistance: antimicrobial

Genes
  BAB75_09970: D-alanyl-D-alanine dipeptidase [K08641; EC 3.4.13.22]
  BAB75_17545: D-alanine--D-alanine ligase A [K01921; EC 6.3.2.4]
  BAB75_21320: alanine racemase [K01775; EC 5.1.1.1]
  BAB75_10875: UDP-N-acetylmuramoyl-tripeptide--D-alanyl-D-alanine ligase [K01929; EC 6.3.2.10]
  BAB75_10880: phospho-N-acetylmuramoyl-pentapeptide-transferase [K01000; EC 2.7.8.13]
  BAB75_10895: undecaprenyldiphospho-muramoylpentapeptide beta-N-acetylglucosaminyltransferase [K02563; EC 2.4.1.227]
  BAB75_10960: peptidase [K07260; EC 3.4.17.14]
